One subsystem of Gut microbiome atlas model msp_0077, a genome-scale metabolic model of unclassified Lachnospiraceae (metagenomic species pangenome msp_0077): 48 reactions.
The model file names no subsystems; reactions are grouped by the subsystem or pathway that their identifiers have in BiGG, VMH, KEGG or MetaCyc, so a group may be only a fragment of its pathway.

reaction | equation | compartment | EC | gene rule | PMID
Acetyl-CoA:carbon-dioxide ligase (ADP-forming) | ATP + Acetyl-CoA + H2CO3 <=> ADP + Phosphate + H+ + Malonyl-CoA | cytosol | 6.4.1.2 | - | -
malonyl-ACP:[acyl-carrier-protein] transferase | Malonyl-CoA + ACP <=> CoA + Malonyl-acyl-carrierprotein- | cytosol | 2.3.1.0, 2.3.1.39, 2.3.1.85, 2.3.1.86 | - | -
Octanoyl-[acyl-carrier protein]:malonyl-[acyl-carrier-protein] | H+ + Octanoyl-ACP + Malonyl-acyl-carrierprotein- => CO2 + 3-oxodecanoyl-acp + ACP | cytosol | 2.3.1.41, 2.3.1.85, 2.3.1.86, 2.3.1.179, 2.3.1.180 | - | -
(3R)-3-Hydroxydecanoyl-[acyl-carrier-protein]:NADP+ oxidoreductase | NADPH + H+ + 3-oxodecanoyl-acp => NADP + (R)-3-Hydroxydecanoyl-[acyl-carrier protein] | cytosol | 1.1.1.100, 2.3.1.85, 2.3.1.86 | - | -
(3R)-3-Hydroxybutanoyl-[acyl-carrier-protein] hydro-lyase | (R)-3-Hydroxydecanoyl-[acyl-carrier protein] <=> H2O + (2E)-Decenoyl-[acp] | cytosol | 2.3.1.85, 2.3.1.86, 4.2.1.58, 4.2.1.60, 4.2.1.61 | - | -
Decanoyl-[acyl-carrier protein]:malonyl-CoA | NADH + H+ + (2E)-Decenoyl-[acp] => NAD + Decanoyl-ACP | cytosol | 1.3.1.9, 2.3.1.86 | - | -
Decanoyl-[acyl-carrier protein]:malonyl-[acyl-carrier-protein] | H+ + Decanoyl-ACP + Malonyl-acyl-carrierprotein- => CO2 + 3-oxododecanoyl-acp + ACP | cytosol | 2.3.1.41, 2.3.1.85, 2.3.1.86, 2.3.1.179, 2.3.1.180 | - | -
(3R)-3-Hydroxydodecanoyl-[acyl-carrier-protein]:NADP+ oxidoreductase | NADPH + H+ + 3-oxododecanoyl-acp => NADP + D-3-Hydroxydodecanoyl-[acp] | cytosol | 1.1.1.100, 2.3.1.85, 2.3.1.86 | - | -
(3R)-3-Hydroxybutanoyl-[acyl-carrier-protein] hydro-lyase | D-3-Hydroxydodecanoyl-[acp] <=> H2O + (2E)-Dodecenoyl-[acp] | cytosol | 2.3.1.85, 2.3.1.86, 4.2.1.58, 4.2.1.60, 4.2.1.61 | - | -
Dodecanoyl-[acyl-carrier protein]:malonyl-CoA | NADH + H+ + (2E)-Dodecenoyl-[acp] => NAD + Dodecanoyl-ACP | cytosol | 1.3.1.9, 2.3.1.86 | - | -
dodecanoyl-[acyl-carrier-protein]:malonyl-[acyl-carrier-protein] | H+ + Dodecanoyl-ACP + Malonyl-acyl-carrierprotein- => CO2 + 3-oxotetradecanoyl-acp + ACP | cytosol | 2.3.1.41, 2.3.1.85, 2.3.1.86, 2.3.1.179, 2.3.1.180 | - | -
(3R)-3-Hydroxytetradecanoyl-[acyl-carrier-protein]:NADP+ | NADPH + H+ + 3-oxotetradecanoyl-acp => NADP + HMA | cytosol | 1.1.1.100, 2.3.1.85, 2.3.1.86 | - | -
(3R)-3-Hydroxypalmitoyl-[acyl-carrier-protein] hydro-lyase | HMA <=> H2O + (2E)-Tetradecenoyl-[acp] | cytosol | 2.3.1.85, 2.3.1.86, 4.2.1.61 | - | -
Tetradecanoyl-[acyl-carrier protein]:malonyl-CoA | NADH + H+ + (2E)-Tetradecenoyl-[acp] => NAD + Myristoyl-ACP | cytosol | 1.3.1.9, 2.3.1.86 | - | -
Tetradecanoyl-[acyl-carrier protein]:malonyl-[acyl-carrier-protein] | H+ + Myristoyl-ACP + Malonyl-acyl-carrierprotein- => CO2 + 3-oxohexadecanoyl-acp + ACP | cytosol | 2.3.1.41, 2.3.1.85, 2.3.1.86, 2.3.1.179, 2.3.1.180 | - | -
(3R)-3-Hydroxypalmitoyl-[acyl-carrier-protein]:NADP+ oxidoreductase | NADPH + H+ + 3-oxohexadecanoyl-acp => NADP + R-3-hydroxypalmitoyl-acyl-carrierprotein- | cytosol | 1.1.1.100, 2.3.1.85, 2.3.1.86 | - | -
(3R)-3-Hydroxypalmitoyl-[acyl-carrier-protein] hydro-lyase | R-3-hydroxypalmitoyl-acyl-carrierprotein- <=> H2O + (2E)-Hexadecenoyl-[acp] | cytosol | 2.3.1.85, 2.3.1.86, 4.2.1.61 | - | -
Hexadecanoyl-[acyl-carrier protein]:malonyl-CoA | NADH + H+ + (2E)-Hexadecenoyl-[acp] => NAD + hexadecanoyl-acp | cytosol | 1.3.1.9, 2.3.1.86 | - | -
Oleoyl-[acyl-carrier-protein] hydrolase | H2O + hexadecanoyl-acp => H+ + Palmitate + ACP | cytosol | 2.3.1.85, 3.1.2.14 | - | -
Palmitate:CoA ligase (AMP-forming) | ATP + CoA + H+ + Palmitate => PPi + AMP + Palmitoyl-CoA | cytosol | 6.2.1.3 | - | -
Hexadecanoyl-[acyl-carrier protein:malonyl-CoA | NADPH + H+ + (2E)-Hexadecenoyl-[acp] => NADP + hexadecanoyl-acp | cytosol | 1.3.1.10, 2.3.1.85 | - | -
fatty-acyl-ACP hydrolase | H2O + Myristoyl-ACP => H+ + Myristic acid + ACP | cytosol | 3.1.2.14 | - | -
Tetradecanoyl-[acyl-carrier protein]:malonyl-CoA | NADPH + H+ + (2E)-Tetradecenoyl-[acp] => NADP + Myristoyl-ACP | cytosol | 1.3.1.10, 2.3.1.85 | - | -
Dodecanoyl-[acyl-carrier-protein] hydrolase | H2O + Dodecanoyl-ACP => H+ + ddca + ACP | cytosol | 3.1.2.21, 3.1.2.14 | - | -
Dodecanoyl-[acyl-carrier protein]: malonyl-CoA | NADPH + H+ + (2E)-Dodecenoyl-[acp] => NADP + Dodecanoyl-ACP | cytosol | 1.3.1.10, 2.3.1.85 | - | -
fatty-acyl-ACP hydrolase | H2O + Decanoyl-ACP => H+ + Decanoate + ACP | cytosol | 3.1.2.14, 3.1.2.- | - | -
Decanoyl-[acyl-carrier protein]:malonyl-CoA | NADPH + H+ + (2E)-Decenoyl-[acp] => NADP + Decanoyl-ACP | cytosol | 1.3.1.10, 2.3.1.85 | - | -
butyryl-[acyl-carrier protein]:malonyl-[acyl-carrier-protein] | H+ + Butyryl-ACP + Malonyl-acyl-carrierprotein- => CO2 + 3-Oxohexanoyl-[acp] + ACP | cytosol | 2.3.1.41, 2.3.1.85, 2.3.1.86, 2.3.1.179, 2.3.1.180 | - | -
(3R)-3-Hydroxyhexanoyl-[acyl-carrier-protein]:NADP+ oxidoreductase | NADPH + H+ + 3-Oxohexanoyl-[acp] => NADP + D-3-Hydroxyhexanoyl-[acp] | cytosol | 1.1.1.100, 2.3.1.85, 2.3.1.86 | - | -
(3R)-3-Hydroxybutanoyl-[acyl-carrier-protein] hydro-lyase | D-3-Hydroxyhexanoyl-[acp] <=> H2O + (2E)-Hexenoyl-[acp] | cytosol | 2.3.1.85, 2.3.1.86, 4.2.1.58 | - | -
Hexanoyl-[acyl-carrier protein]:malonyl-CoA | NADH + H+ + (2E)-Hexenoyl-[acp] => NAD + Hexanoyl-ACP | cytosol | 1.3.1.9, 2.3.1.86 | - | -
hexanoyl-[acyl-carrier protein]:malonyl-[acyl-carrier-protein] | H+ + Hexanoyl-ACP + Malonyl-acyl-carrierprotein- => CO2 + 3-oxooctanoyl-acp + ACP | cytosol | 2.3.1.41, 2.3.1.85, 2.3.1.86, 2.3.1.179, 2.3.1.180 | - | -
(3R)-3-Hydroxyoctanoyl-[acyl-carrier-protein]:NADP+ oxidoreductase | NADPH + H+ + 3-oxooctanoyl-acp => NADP + (R)-3-Hydroxyoctanoyl-[acyl-carrier protein] | cytosol | 1.1.1.100, 2.3.1.85, 2.3.1.86 | - | -
(3R)-3-Hydroxybutanoyl-[acyl-carrier-protein] hydro-lyase | (R)-3-Hydroxyoctanoyl-[acyl-carrier protein] <=> H2O + (2E)-Octenoyl-[acp] | cytosol | 2.3.1.85, 2.3.1.86, 4.2.1.58, 4.2.1.59, 4.2.1.61 | - | -
Octanoyl-[acyl-carrier protein]:malonyl-CoA | NADH + H+ + (2E)-Octenoyl-[acp] => NAD + Octanoyl-ACP | cytosol | 1.3.1.9, 2.3.1.86 | - | -
fatty-acyl-ACP hydrolase | H2O + Octanoyl-ACP => H+ + octanoate + ACP | cytosol | 3.1.2.14, 3.1.2.- | - | -
Octanoyl-[acyl-carrier protein]:malonyl-CoA | NADPH + H+ + (2E)-Octenoyl-[acp] => NADP + Octanoyl-ACP | cytosol | 1.3.1.10, 2.3.1.85 | - | -
Hexanoyl-[acyl-carrier protein]:oxoacyl- and enoyl-reducing and | NADPH + H+ + (2E)-Hexenoyl-[acp] => NADP + Hexanoyl-ACP | cytosol | 1.3.1.10, 2.3.1.85 | - | -
Acyl-[acyl-carrier-protein]:malonyl-[acyl-carrier-protein] | H+ + Malonyl-acyl-carrierprotein- + Acetyl-ACP => CO2 + Acetoacetyl-ACP + ACP | cytosol | 2.3.1.41, 2.3.1.85, 2.3.1.86, 2.3.1.179, 2.3.1.180 | - | -
(3R)-3-Hydroxybutanoyl-[acyl-carrier protein]:NADP+ oxidoreductase | NADP + (R)-3-Hydroxybutanoyl-[acyl-carrier protein] <=> NADPH + H+ + Acetoacetyl-ACP | cytosol | 1.1.1.100, 2.3.1.85, 2.3.1.86 | - | -
(3R)-3-Hydroxybutanoyl-[acyl-carrier-protein] hydro-lyase | (R)-3-Hydroxybutanoyl-[acyl-carrier protein] <=> H2O + But-2-enoyl-[acyl-carrier protein] | cytosol | 4.2.1.58 | - | -
Butyryl-[acyl-carrier protein]:malonyl-CoA | NADH + H+ + But-2-enoyl-[acyl-carrier protein] => NAD + Butyryl-ACP | cytosol | 1.3.1.9, 2.3.1.86 | - | -
Butyryl-[acyl-carrier protein]:malonyl-CoA | NADPH + H+ + But-2-enoyl-[acyl-carrier protein] => NADP + Butyryl-ACP | cytosol | 1.3.1.10 | - | -
Oleoyl-[acyl-carrier-protein] hydrolase | H2O + Octadecenoyl-ACP => H+ + Oleate + ACP | cytosol | 3.1.2.14 | - | -
3oxoacyl-acp reductase (c18:0) | NADPH + H+ + 3-Oxostearoyl-[acp] => NADP + 3-Hydroxystearoyl-[acp] | cytosol | 1.1.1.100 | - | -
3hydroxyacyl-acp dehydratase (c18:0) | H2O + (2E)-Octadecenoyl-[acp] => 3-Hydroxystearoyl-[acp] | cytosol | 4.2.1.- | - | -
rxn07579 | NADH + H+ + (2E)-Octadecenoyl-[acp] => NAD + Stearoyl-[acyl-carrier protein] | cytosol | 1.3.1.- | - | -
fatty-acyl-ACP hydrolase | H2O + Octadecanoyl-ACP => H+ + ocdca + ACP | cytosol | 3.1.2.14 | - | -

Subsystem: Fatty acid biosynthesis